Molybdopterin biosynthesis in Stygiolobus azoricus

Class: Cofactor biosynthesis. Proteins placed by automatic annotation (unreviewed entries).

Member: GTP 3',8-cyclase (EC 4.1.99.22). Genes: moaA (D1868_02915, A0A650CMG0)
  GTP + AH2 + S-adenosyl-L-methionine = (8S)-3',8-cyclo-7,8-dihydroguanosine 5'-triphosphate + 5'-deoxyadenosine + L-methionine + A + H(+) [RHEA:49576]
Member: cyclic pyranopterin monophosphate synthase (EC 4.6.1.17). Genes: moaC (D1868_01485, A0A650CM22)
  (8S)-3',8-cyclo-7,8-dihydroguanosine 5'-triphosphate = cyclic pyranopterin phosphate + diphosphate [RHEA:49580]
Other members. Genes: D1868_10340 (A0A650CRH5)
